Gluconeogenesis in Helicobacter canadensis MIT 98-5491

Class: Carbohydrate biosynthesis. Proteins placed by automatic annotation (unreviewed entries).

Member: pyruvate, water dikinase (EC 2.7.9.2). Genes: ppsA (HCAN_1066, C5ZXB0)
  pyruvate + ATP + H2O = phosphoenolpyruvate + AMP + phosphate + 2 H(+) [RHEA:11364]
Member: triose-phosphate isomerase (EC 5.3.1.1). Genes: tpiA (HCAN_0455, C5ZYR4)
  D-glyceraldehyde 3-phosphate = dihydroxyacetone phosphate [RHEA:18585]
